# Fatty acid biosynthesis - Pseudooceanicola algae
KEGG pathway palw00061
Organism: Pseudooceanicola algae (Prokaryotes > Bacteria > Alphaproteobacteria > Pseudooceanicola)
Derived from the reference map by orthology, which does not show that the pathway is active here.
Class: Metabolism > Lipid metabolism

## Fatty acid biosynthesis, elongation (module M00083, complete in this genome)
1. Acetyl-[acyl-carrier protein] + Malonyl-[acyl-carrier protein] => Acetoacetyl-[acp]. Acetyl-[acyl-carrier protein] + Malonyl-[acyl-carrier protein] <=> Acetoacetyl-[acp] + CO2 + Acyl-carrier protein (R04355, EC 2.3.1.179, 2.3.1.41). Catalysed by 3-oxoacyl-[acyl-carrier-protein] synthase I: fabB (PSAL_031470); 3-oxoacyl-[acyl-carrier-protein] synthase II: fabF_2 (PSAL_011630).
2. Acetoacetyl-[acp] <=> (3R)-3-Hydroxybutanoyl-[acyl-carrier protein]. (3R)-3-Hydroxybutanoyl-[acyl-carrier protein] + NADP+ <=> Acetoacetyl-[acp] + NADPH + H+ (R04533, EC 1.1.1.100). Catalysed by 3-oxoacyl-[acyl-carrier protein] reductase: fabG_1 (PSAL_005120), fabG_2 (PSAL_005670), fabG_3 (PSAL_009380), fabG_4 (PSAL_011650), tsaC1_1 (PSAL_015750), fabG_5 (PSAL_018550), tsaC1_2 (PSAL_030240), fabG_11 (PSAL_034500), ycdF (PSAL_036750).
3. (3R)-3-Hydroxybutanoyl-[acyl-carrier protein] <=> But-2-enoyl-[acyl-carrier protein]. (3R)-3-Hydroxybutanoyl-[acyl-carrier protein] <=> But-2-enoyl-[acyl-carrier protein] + H2O (R04428, EC 4.2.1.59). Catalysed by 3-hydroxyacyl-[acyl-carrier protein] dehydratase / trans-2-decenoyl-[acyl-carrier protein] isomerase: fabA (PSAL_031460); 3-hydroxyacyl-[acyl-carrier-protein] dehydratase: fabZ (PSAL_007300).
4. But-2-enoyl-[acyl-carrier protein] <=> Butyryl-[acp]. Butyryl-[acp] + NAD+ <=> But-2-enoyl-[acyl-carrier protein] + NADH + H+ (R04429, EC 1.3.1.9). Catalysed by enoyl-[acyl-carrier protein] reductase I: fabI_1 (PSAL_010640), fabI_2 (PSAL_031480). Alternatively: Butyryl-[acp] + NADP+ <=> But-2-enoyl-[acyl-carrier protein] + NADPH + H+ (R04430, EC 1.3.1.10). Catalysed by enoyl-[acyl-carrier protein] reductase I: fabI_1, fabI_2.
5. Butyryl-[acp] + Malonyl-[acyl-carrier protein] => 3-Oxohexanoyl-[acp]. Butyryl-[acp] + Malonyl-[acyl-carrier protein] <=> 3-Oxohexanoyl-[acp] + CO2 + Acyl-carrier protein (R04952, EC 2.3.1.179, 2.3.1.41). Catalysed by 3-oxoacyl-[acyl-carrier-protein] synthase I: fabB; 3-oxoacyl-[acyl-carrier-protein] synthase II: fabF_2.
6. 3-Oxohexanoyl-[acp] <=> (3R)-3-Hydroxyhexanoyl-[acyl-carrier protein]. (3R)-3-Hydroxyhexanoyl-[acyl-carrier protein] + NADP+ <=> 3-Oxohexanoyl-[acp] + NADPH + H+ (R04953, EC 1.1.1.100). Catalysed by 3-oxoacyl-[acyl-carrier protein] reductase: fabG_1, fabG_2, fabG_3, fabG_4, tsaC1_1, fabG_5, tsaC1_2, fabG_11, ycdF.
7. (3R)-3-Hydroxyhexanoyl-[acyl-carrier protein] <=> trans-Hex-2-enoyl-[acp]. (3R)-3-Hydroxyhexanoyl-[acyl-carrier protein] <=> trans-Hex-2-enoyl-[acp] + H2O (R04954, EC 4.2.1.59). Catalysed by 3-hydroxyacyl-[acyl-carrier protein] dehydratase / trans-2-decenoyl-[acyl-carrier protein] isomerase: fabA; 3-hydroxyacyl-[acyl-carrier-protein] dehydratase: fabZ.
8. trans-Hex-2-enoyl-[acp] <=> Hexanoyl-[acp]. Hexanoyl-[acp] + NAD+ <=> trans-Hex-2-enoyl-[acp] + NADH + H+ (R04955, EC 1.3.1.9). Catalysed by enoyl-[acyl-carrier protein] reductase I: fabI_1, fabI_2. Alternatively: Hexanoyl-[acp] + NADP+ <=> trans-Hex-2-enoyl-[acp] + NADPH + H+ (R04956, EC 1.3.1.10). Catalysed by enoyl-[acyl-carrier protein] reductase I: fabI_1, fabI_2.
9. Hexanoyl-[acp] + Malonyl-[acyl-carrier protein] => 3-Oxooctanoyl-[acp]. Hexanoyl-[acp] + Malonyl-[acyl-carrier protein] <=> 3-Oxooctanoyl-[acp] + CO2 + Acyl-carrier protein (R04957, EC 2.3.1.179, 2.3.1.41). Catalysed by 3-oxoacyl-[acyl-carrier-protein] synthase I: fabB; 3-oxoacyl-[acyl-carrier-protein] synthase II: fabF_2.
10. 3-Oxooctanoyl-[acp] <=> (3R)-3-Hydroxyoctanoyl-[acyl-carrier protein]. (3R)-3-Hydroxyoctanoyl-[acyl-carrier protein] + NADP+ <=> 3-Oxooctanoyl-[acp] + NADPH + H+ (R04536, EC 1.1.1.100). Catalysed by 3-oxoacyl-[acyl-carrier protein] reductase: fabG_1, fabG_2, fabG_3, fabG_4, tsaC1_1, fabG_5, tsaC1_2, fabG_11, ycdF.
11. (3R)-3-Hydroxyoctanoyl-[acyl-carrier protein] <=> trans-Oct-2-enoyl-[acp]. (3R)-3-Hydroxyoctanoyl-[acyl-carrier protein] <=> trans-Oct-2-enoyl-[acp] + H2O (R04537, EC 4.2.1.59). Catalysed by 3-hydroxyacyl-[acyl-carrier protein] dehydratase / trans-2-decenoyl-[acyl-carrier protein] isomerase: fabA; 3-hydroxyacyl-[acyl-carrier-protein] dehydratase: fabZ.
12. trans-Oct-2-enoyl-[acp] <=> Octanoyl-[acp]. Octanoyl-[acp] + NAD+ <=> trans-Oct-2-enoyl-[acp] + NADH + H+ (R04958, EC 1.3.1.9). Catalysed by enoyl-[acyl-carrier protein] reductase I: fabI_1, fabI_2. Alternatively: Octanoyl-[acp] + NADP+ <=> trans-Oct-2-enoyl-[acp] + NADPH + H+ (R04959, EC 1.3.1.10). Catalysed by enoyl-[acyl-carrier protein] reductase I: fabI_1, fabI_2.
13. Octanoyl-[acp] + Malonyl-[acyl-carrier protein] => 3-Oxodecanoyl-[acp]. Octanoyl-[acp] + Malonyl-[acyl-carrier protein] <=> 3-Oxodecanoyl-[acp] + CO2 + Acyl-carrier protein (R04960, EC 2.3.1.179, 2.3.1.41). Catalysed by 3-oxoacyl-[acyl-carrier-protein] synthase I: fabB; 3-oxoacyl-[acyl-carrier-protein] synthase II: fabF_2.
14. 3-Oxodecanoyl-[acp] <=> (3R)-3-Hydroxydecanoyl-[acyl-carrier protein]. (3R)-3-Hydroxydecanoyl-[acyl-carrier protein] + NADP+ <=> 3-Oxodecanoyl-[acp] + NADPH (R04534, EC 1.1.1.100). Catalysed by 3-oxoacyl-[acyl-carrier protein] reductase: fabG_1, fabG_2, fabG_3, fabG_4, tsaC1_1, fabG_5, tsaC1_2, fabG_11, ycdF.
15. (3R)-3-Hydroxydecanoyl-[acyl-carrier protein] <=> trans-Dec-2-enoyl-[acp]. (3R)-3-Hydroxydecanoyl-[acyl-carrier protein] <=> trans-Dec-2-enoyl-[acp] + H2O (R04535, EC 4.2.1.59). Catalysed by 3-hydroxyacyl-[acyl-carrier protein] dehydratase / trans-2-decenoyl-[acyl-carrier protein] isomerase: fabA; 3-hydroxyacyl-[acyl-carrier-protein] dehydratase: fabZ.
16. trans-Dec-2-enoyl-[acp] <=> Decanoyl-[acp]. Decanoyl-[acp] + NAD+ <=> trans-Dec-2-enoyl-[acp] + NADH + H+ (R04961, EC 1.3.1.9). Catalysed by enoyl-[acyl-carrier protein] reductase I: fabI_1, fabI_2. Alternatively: Decanoyl-[acp] + NADP+ <=> trans-Dec-2-enoyl-[acp] + NADPH + H+ (R04962, EC 1.3.1.10). Catalysed by enoyl-[acyl-carrier protein] reductase I: fabI_1, fabI_2.
17. Decanoyl-[acp] + Malonyl-[acyl-carrier protein] => 3-Oxododecanoyl-[acp]. Decanoyl-[acp] + Malonyl-[acyl-carrier protein] <=> 3-Oxododecanoyl-[acp] + CO2 + Acyl-carrier protein (R04963, EC 2.3.1.179, 2.3.1.41). Catalysed by 3-oxoacyl-[acyl-carrier-protein] synthase I: fabB; 3-oxoacyl-[acyl-carrier-protein] synthase II: fabF_2.
18. 3-Oxododecanoyl-[acp] <=> (3R)-3-Hydroxydodecanoyl-[acyl-carrier protein]. (3R)-3-Hydroxydodecanoyl-[acyl-carrier protein] + NADP+ <=> 3-Oxododecanoyl-[acp] + NADPH + H+ (R04964, EC 1.1.1.100). Catalysed by 3-oxoacyl-[acyl-carrier protein] reductase: fabG_1, fabG_2, fabG_3, fabG_4, tsaC1_1, fabG_5, tsaC1_2, fabG_11, ycdF.
19. (3R)-3-Hydroxydodecanoyl-[acyl-carrier protein] <=> trans-Dodec-2-enoyl-[acp]. (3R)-3-Hydroxydodecanoyl-[acyl-carrier protein] <=> trans-Dodec-2-enoyl-[acp] + H2O (R04965, EC 4.2.1.59). Catalysed by 3-hydroxyacyl-[acyl-carrier protein] dehydratase / trans-2-decenoyl-[acyl-carrier protein] isomerase: fabA; 3-hydroxyacyl-[acyl-carrier-protein] dehydratase: fabZ.
20. trans-Dodec-2-enoyl-[acp] <=> Dodecanoyl-[acyl-carrier protein]. Dodecanoyl-[acyl-carrier protein] + NAD+ <=> trans-Dodec-2-enoyl-[acp] + NADH + H+ (R04724, EC 1.3.1.9). Catalysed by enoyl-[acyl-carrier protein] reductase I: fabI_1, fabI_2. Alternatively: Dodecanoyl-[acyl-carrier protein] + NADP+ <=> trans-Dodec-2-enoyl-[acp] + NADPH + H+ (R04725, EC 1.3.1.10). Catalysed by enoyl-[acyl-carrier protein] reductase I: fabI_1, fabI_2.
21. Dodecanoyl-[acyl-carrier protein] + Malonyl-[acyl-carrier protein] => 3-Oxotetradecanoyl-[acp]. Dodecanoyl-[acyl-carrier protein] + Malonyl-[acyl-carrier protein] <=> 3-Oxotetradecanoyl-[acp] + CO2 + Acyl-carrier protein (R04726, EC 2.3.1.179, 2.3.1.41). Catalysed by 3-oxoacyl-[acyl-carrier-protein] synthase I: fabB; 3-oxoacyl-[acyl-carrier-protein] synthase II: fabF_2.
22. 3-Oxotetradecanoyl-[acp] <=> (3R)-3-Hydroxytetradecanoyl-[acyl-carrier protein]. (3R)-3-Hydroxytetradecanoyl-[acyl-carrier protein] + NADP+ <=> 3-Oxotetradecanoyl-[acp] + NADPH + H+ (R04566, EC 1.1.1.100). Catalysed by 3-oxoacyl-[acyl-carrier protein] reductase: fabG_1, fabG_2, fabG_3, fabG_4, tsaC1_1, fabG_5, tsaC1_2, fabG_11, ycdF.
23. (3R)-3-Hydroxytetradecanoyl-[acyl-carrier protein] <=> trans-Tetradec-2-enoyl-[acp]. (3R)-3-Hydroxytetradecanoyl-[acyl-carrier protein] <=> trans-Tetradec-2-enoyl-[acp] + H2O (R04568, EC 4.2.1.59). Catalysed by 3-hydroxyacyl-[acyl-carrier protein] dehydratase / trans-2-decenoyl-[acyl-carrier protein] isomerase: fabA; 3-hydroxyacyl-[acyl-carrier-protein] dehydratase: fabZ.
24. trans-Tetradec-2-enoyl-[acp] <=> Tetradecanoyl-[acp]. Tetradecanoyl-[acp] + NAD+ <=> trans-Tetradec-2-enoyl-[acp] + NADH + H+ (R04966, EC 1.3.1.9). Catalysed by enoyl-[acyl-carrier protein] reductase I: fabI_1, fabI_2. Alternatively: Tetradecanoyl-[acp] + NADP+ <=> trans-Tetradec-2-enoyl-[acp] + NADPH + H+ (R04967, EC 1.3.1.10). Catalysed by enoyl-[acyl-carrier protein] reductase I: fabI_1, fabI_2.
25. Tetradecanoyl-[acp] + Malonyl-[acyl-carrier protein] => 3-Oxohexadecanoyl-[acp]. Tetradecanoyl-[acp] + Malonyl-[acyl-carrier protein] <=> 3-Oxohexadecanoyl-[acp] + CO2 + Acyl-carrier protein (R04968, EC 2.3.1.179, 2.3.1.41). Catalysed by 3-oxoacyl-[acyl-carrier-protein] synthase I: fabB; 3-oxoacyl-[acyl-carrier-protein] synthase II: fabF_2.
26. 3-Oxohexadecanoyl-[acp] <=> (3R)-3-Hydroxypalmitoyl-[acyl-carrier protein]. (3R)-3-Hydroxypalmitoyl-[acyl-carrier protein] + NADP+ <=> 3-Oxohexadecanoyl-[acp] + NADPH + H+ (R04543, EC 1.1.1.100). Catalysed by 3-oxoacyl-[acyl-carrier protein] reductase: fabG_1, fabG_2, fabG_3, fabG_4, tsaC1_1, fabG_5, tsaC1_2, fabG_11, ycdF.
27. (3R)-3-Hydroxypalmitoyl-[acyl-carrier protein] <=> trans-Hexadec-2-enoyl-[acp]. (3R)-3-Hydroxypalmitoyl-[acyl-carrier protein] <=> trans-Hexadec-2-enoyl-[acp] + H2O (R04544, EC 4.2.1.59). Catalysed by 3-hydroxyacyl-[acyl-carrier protein] dehydratase / trans-2-decenoyl-[acyl-carrier protein] isomerase: fabA; 3-hydroxyacyl-[acyl-carrier-protein] dehydratase: fabZ.
28. trans-Hexadec-2-enoyl-[acp] <=> Hexadecanoyl-[acp]. Hexadecanoyl-[acp] + NAD+ <=> trans-Hexadec-2-enoyl-[acp] + NADH + H+ (R04969, EC 1.3.1.9). Catalysed by enoyl-[acyl-carrier protein] reductase I: fabI_1, fabI_2. Alternatively: Hexadecanoyl-[acp] + NADP+ <=> trans-Hexadec-2-enoyl-[acp] + NADPH + H+ (R04970, EC 1.3.1.10). Catalysed by enoyl-[acyl-carrier protein] reductase I: fabI_1, fabI_2.

## Fatty acid biosynthesis, initiation (module M00082, complete in this genome)
1. Acetyl-CoA <=> Malonyl-CoA. ATP + Acetyl-CoA + HCO3- <=> ADP + Orthophosphate + Malonyl-CoA (R00742, EC 6.4.1.2). Catalysed by acetyl-CoA carboxylase, biotin carboxylase subunit: accC (PSAL_002990); acetyl-CoA carboxylase carboxyl transferase subunit alpha: accA (PSAL_024110); acetyl-CoA carboxylase carboxyl transferase subunit beta: accD (PSAL_030400); acetyl-CoA carboxylase biotin carboxyl carrier protein: accB (PSAL_003000).
2. Malonyl-CoA => Malonyl-[acyl-carrier protein]. Malonyl-CoA + Acyl-carrier protein <=> CoA + Malonyl-[acyl-carrier protein] (R01626, EC 2.3.1.39). Catalysed by [acyl-carrier-protein] S-malonyltransferase: fabD (PSAL_011660).
3. From the substrate of step 1: Acetyl-CoA => Acetyl-[acyl-carrier protein]. Reaction R01624. No gene is listed for this step.
4. Acetyl-[acyl-carrier protein] + Malonyl-[acyl-carrier protein] => Acetoacetyl-[acp]. Reaction R04355 (fabB, fabF_2), as in step 1 of module M00083.
Alternative to steps 3-4: Acetyl-CoA + Malonyl-[acyl-carrier protein] => Acetoacetyl-[acp]. Acetyl-CoA + Malonyl-[acyl-carrier protein] <=> Acetoacetyl-[acp] + CoA + CO2 (R10707, EC 2.3.1.180). Catalysed by 3-oxoacyl-[acyl-carrier-protein] synthase III: fabH (PSAL_006820).

## Further reactions
Acyl-[acyl-carrier protein] + Malonyl-[acyl-carrier protein] => 3-Oxoacyl-[acyl-carrier protein]. Acyl-[acyl-carrier protein] + Malonyl-[acyl-carrier protein] <=> 3-Oxoacyl-[acyl-carrier protein] + CO2 + Acyl-carrier protein (R02768, EC 2.3.1.179, 2.3.1.41). Catalysed by 3-oxoacyl-[acyl-carrier-protein] synthase I: fabB; 3-oxoacyl-[acyl-carrier-protein] synthase II: fabF_2.
3-Oxoacyl-[acyl-carrier protein] <=> (3R)-3-Hydroxyacyl-[acyl-carrier protein]. (3R)-3-Hydroxyacyl-[acyl-carrier protein] + NADP+ <=> 3-Oxoacyl-[acyl-carrier protein] + NADPH + H+ (R02767, EC 1.1.1.100). Catalysed by 3-oxoacyl-[acyl-carrier protein] reductase: fabG_1, fabG_2, fabG_3, fabG_4, tsaC1_1, fabG_5, tsaC1_2, fabG_11, ycdF.
(3R)-3-Hydroxyacyl-[acyl-carrier protein] <=> trans-2,3-Dehydroacyl-[acyl-carrier protein]. (3R)-3-Hydroxyacyl-[acyl-carrier protein] <=> trans-2,3-Dehydroacyl-[acyl-carrier protein] + H2O (R10208, EC 4.2.1.59). Catalysed by 3-hydroxyacyl-[acyl-carrier protein] dehydratase / trans-2-decenoyl-[acyl-carrier protein] isomerase: fabA; 3-hydroxyacyl-[acyl-carrier-protein] dehydratase: fabZ.
trans-2,3-Dehydroacyl-[acyl-carrier protein] <=> Acyl-[acyl-carrier protein]. Acyl-[acyl-carrier protein] + NAD+ <=> trans-2,3-Dehydroacyl-[acyl-carrier protein] + NADH + H+ (R01403, EC 1.3.1.9). Catalysed by enoyl-[acyl-carrier protein] reductase I: fabI_1, fabI_2.
trans-2,3-Dehydroacyl-[acyl-carrier protein] <=> Acyl-[acyl-carrier protein]. Acyl-[acyl-carrier protein] + NADP+ <=> trans-2,3-Dehydroacyl-[acyl-carrier protein] + NADPH + H+ (R01404, EC 1.3.1.10). Catalysed by enoyl-[acyl-carrier protein] reductase I: fabI_1, fabI_2.
Hexadecanoyl-[acp] + Malonyl-[acyl-carrier protein] => 3-Oxostearoyl-[acp]. Hexadecanoyl-[acp] + Malonyl-[acyl-carrier protein] <=> 3-Oxostearoyl-[acp] + Acyl-carrier protein + CO2 (R07762, EC 2.3.1.179, 2.3.1.41). Catalysed by 3-oxoacyl-[acyl-carrier-protein] synthase I: fabB; 3-oxoacyl-[acyl-carrier-protein] synthase II: fabF_2.
3-Oxostearoyl-[acp] <=> (3R)-3-Hydroxyoctadecanoyl-[acyl-carrier protein]. 3-Oxostearoyl-[acp] + NADPH + H+ <=> (3R)-3-Hydroxyoctadecanoyl-[acyl-carrier protein] + NADP+ (R07763, EC 1.1.1.100). Catalysed by 3-oxoacyl-[acyl-carrier protein] reductase: fabG_1, fabG_2, fabG_3, fabG_4, tsaC1_1, fabG_5, tsaC1_2, fabG_11, ycdF.
(3R)-3-Hydroxyoctadecanoyl-[acyl-carrier protein] <=> (2E)-Octadecenoyl-[acp]. (3R)-3-Hydroxyoctadecanoyl-[acyl-carrier protein] <=> (2E)-Octadecenoyl-[acp] + H2O (R07764, EC 2.3.1.-, 4.2.1.-). Catalysed by 3-hydroxyacyl-[acyl-carrier-protein] dehydratase: fabZ.
(2E)-Octadecenoyl-[acp] <=> Octadecanoyl-[acyl-carrier protein]. (2E)-Octadecenoyl-[acp] + NADH + H+ <=> Octadecanoyl-[acyl-carrier protein] + NAD+ (R07765, EC 1.3.1.9). Catalysed by enoyl-[acyl-carrier protein] reductase I: fabI_1, fabI_2.
trans-Dec-2-enoyl-[acp] <=> cis-Dec-3-enoyl-[acp] (R07639, EC 5.3.3.14). Catalysed by 3-hydroxyacyl-[acyl-carrier protein] dehydratase / trans-2-decenoyl-[acyl-carrier protein] isomerase: fabA.

## Modules complete in this genome
Fatty acid biosynthesis, initiation (M00082)
Fatty acid biosynthesis, elongation (M00083)
